# Toll and Imd signaling pathway - Carassius gibelio (silver crucian carp)
KEGG pathway cgib04624
Organism: Carassius gibelio (silver crucian carp) (Eukaryotes > Animals > Fishes > Cypriniformes)
Projected from a reference pathway through KEGG orthologs, so not all of it need apply to this organism.
Class: Organismal Systems > Immune system

[Interactions and regulation (reference wiring, genes placed by orthology)]
- irak4 binds 127946607 [MYD88]/128013035 [MYD88] and 127963831 [IRAK1]/128018965 [IRAK1].
- 127963831 [IRAK1]/128018965 [IRAK1] activates nfkbiaa group (nfkbiaa, nfkbiab, 127938370 [NFKBIA], 127976184 [NFKBIA]) by phosphorylation.
- nfkbiaa group binds 127970019 [REL]/128026192 [REL].
- fbxw11a group (fbxw11a, 127965838 [FBXW1_11], 127971622 [FBXW1_11], 128021276 [FBXW1_11]) activates nfkbiaa group by ubiquitination.
- mapk14b group (mapk14b, mapk12b, mapk11, mapk12a, 127934697 [P38], 127939204 [P38], 127944337 [P38], 127956834 [P38], 127963306 [P38], 127963308 [P38], 127963612 [P38], 127963713 [P38], 128011117 [P38], 128018668 [P38], 128018929 [P38], 128022597 [P38]) activates atf2/128019591 [ATF2] by phosphorylation.
- ube2d4 group (ube2d4, ube2d3, ube2d2l, ube2d1a, ube2d1b, ube2d2, 127969002 [UBE2D], 128018303 [UBE2D], 128026327 [UBE2D], 128031674 [UBE2D]) binds ube2v1 group (ube2v1, 127946250 [UBE2V], 128013322 [UBE2V], 128022656 [UBE2V]) and 127941860 [BIRC2_3]/127985752 [BIRC2_3].
- ube2v1 group binds 127934716 [UBE2N] group (127934716 [UBE2N], 127956897 [UBE2N], 127977717 [UBE2N], 127979237 [UBE2N]).
- 127941860 [BIRC2_3]/127985752 [BIRC2_3] binds 127934716 [UBE2N] group.
- 127941860 [BIRC2_3]/127985752 [BIRC2_3] binds casp22 group (casp22, casp8, casp8l1, casp10, 128015385 [CASP8], 128015387 [CASP8]) (ubiquitination).
- casp22 group binds 127961264 [FADD]/128016542 [FADD].
- map3k7/127938462 [MAP3K7] activates map2k7/128018826 [MAP2K7] by phosphorylation.
- map3k7/127938462 [MAP3K7] binds tab2.
- map2k7/128018826 [MAP2K7] activates mapk10 group (mapk10, mapk8a, mapk8b, 127941650 [JNK], 127969169 [JNK], 127985904 [JNK], 127986165 [JNK], 128026122 [JNK]) by phosphorylation.
- ikbkb/128019162 [IKBKB] activates nfkb1/128027608 [NFKB1] by phosphorylation.

[Genes]
- 127952824: N-acetylmuramoyl-L-alanine amidase-like isoform X1 [K01446]
- 127961264: FAS-associated death domain protein [K02373]
- 128016542: FAS-associated death domain protein [K02373]
- nfkb1 (127970906): nuclear factor NF-kappa-B p105 subunit isoform X1 [K02580]
- 128027608: nuclear factor NF-kappa-B p105 subunit-like isoform X1 [K02580]
- 127965838: F-box and WD repeat domain-containing 11-B-like isoform X1 [K03362]
- 127971622: F-box and WD repeat domain-containing 11-A-like isoform X1 [K03362]
- 128021276: F-box and WD repeat domain-containing 11-B isoform X1 [K03362]
- fbxw11a (128027770): F-box and WD repeat domain-containing 11-A isoform X1 [K03362]
- casp22 (127957571): caspase 8 [K04398; EC 3.4.22.61]
- casp8 (127959451): caspase 8 [K04398; EC 3.4.22.61]
- casp8l1 (127959455): caspase 8 [K04398; EC 3.4.22.61]
- casp10 (127965397): caspase 8 [K04398; EC 3.4.22.61]
- 128015385: caspase 8 [K04398; EC 3.4.22.61]
- 128015387: caspase 8 [K04398; EC 3.4.22.61]
- tab2 (127983822): TAK1-binding protein 2 [K04404]
- 127938462: mitogen-activated protein kinase kinase kinase 7 [K04427; EC 2.7.11.25]
- map3k7 (127983882): mitogen-activated protein kinase kinase kinase 7 [K04427; EC 2.7.11.25]
- 128026046: mitogen-activated protein kinase kinase kinase 4-like isoform X1 [K04428; EC 2.7.11.25]
- map2k7 (127949730): mitogen-activated protein kinase kinase 7 [K04431; EC 2.7.12.2]
- 128018826: mitogen-activated protein kinase kinase 7 [K04431; EC 2.7.12.2]
- 127941650: mitogen-activated protein kinase 8/9/10 (c-Jun N-terminal kinase) [K04440; EC 2.7.11.24]
- mapk10 (127941964): mitogen-activated protein kinase 8/9/10 (c-Jun N-terminal kinase) [K04440; EC 2.7.11.24]
- 127969169: mitogen-activated protein kinase 8/9/10 (c-Jun N-terminal kinase) [K04440; EC 2.7.11.24]
- mapk8a (127970144): mitogen-activated protein kinase 8/9/10 (c-Jun N-terminal kinase) [K04440; EC 2.7.11.24]
- 127985904: mitogen-activated protein kinase 8/9/10 (c-Jun N-terminal kinase) [K04440; EC 2.7.11.24]
- 127986165: mitogen-activated protein kinase 8/9/10 (c-Jun N-terminal kinase) [K04440; EC 2.7.11.24]
- mapk8b (128025723): mitogen-activated protein kinase 8/9/10 (c-Jun N-terminal kinase) [K04440; EC 2.7.11.24]
- 128026122: mitogen-activated protein kinase 8/9/10 (c-Jun N-terminal kinase) [K04440; EC 2.7.11.24]
- 127934697: p38 MAP kinase [K04441; EC 2.7.11.24]
- 127939204: p38 MAP kinase [K04441; EC 2.7.11.24]
- 127944337: p38 MAP kinase [K04441; EC 2.7.11.24]
- 127956834: p38 MAP kinase [K04441; EC 2.7.11.24]
- 127963306: p38 MAP kinase [K04441; EC 2.7.11.24]
- 127963308: p38 MAP kinase [K04441; EC 2.7.11.24]
- 127963612: p38 MAP kinase [K04441; EC 2.7.11.24]
- 127963713: p38 MAP kinase [K04441; EC 2.7.11.24]
- mapk14b (127968271): p38 MAP kinase [K04441; EC 2.7.11.24]
- mapk12b (127977806): p38 MAP kinase [K04441; EC 2.7.11.24]
- mapk11 (127977816): p38 MAP kinase [K04441; EC 2.7.11.24]
- mapk12a (127977875): p38 MAP kinase [K04441; EC 2.7.11.24]
- 128011117: p38 MAP kinase [K04441; EC 2.7.11.24]
- 128018668: p38 MAP kinase [K04441; EC 2.7.11.24]
- 128018929: p38 MAP kinase [K04441; EC 2.7.11.24]
- 128022597: p38 MAP kinase [K04441; EC 2.7.11.24]
- 127938846: transcription factor Jun-like [K04448]
- june (127957333): junE proto-oncogene, AP-1 transcription factor subunit [K04448]
- 127966190: transcription factor Jun-like [K04448]
- 127984344: transcription factor Jun-like [K04448]
- atf2 (127965330): cyclic AMP-dependent transcription factor ATF-2 isoform X1 [K04450]
- 128019591: cyclic AMP-dependent transcription factor ATF-2-like [K04450]
- 127946607: myeloid differentiation primary response protein MyD88 [K04729]
- 128013035: myeloid differentiation primary response protein MyD88 [K04729]
- 127963831: interleukin-1 receptor-associated kinase 1 [K04730; EC 2.7.11.1]
- 128018965: interleukin-1 receptor-associated kinase 1 [K04730; EC 2.7.11.1]
- irak4 (128014660): interleukin-1 receptor-associated kinase 4 [K04733; EC 2.7.11.1]
- 127938370: NF-kappa-B inhibitor alpha-like [K04734]
- 127976184: NF-kappa-B inhibitor alpha-like [K04734]
- nfkbiaa (127984497): nuclear factor of kappa light polypeptide gene enhancer in B-cells inhibitor, alpha a [K04734]
- nfkbiab (128031754): nuclear factor of kappa light polypeptide gene enhancer in B-cells inhibitor, alpha b [K04734]
- ube2d4 (127963856): ubiquitin-conjugating enzyme E2 D4 [K06689; EC 2.3.2.23]
- 127969002: ubiquitin-conjugating enzyme E2 D4-like [K06689; EC 2.3.2.23]
- ube2d3 (127969743): ubiquitin-conjugating enzyme E2 D3 isoform X1 [K06689; EC 2.3.2.23]
- ube2d2l (127970908): ubiquitin-conjugating enzyme E2D 2 (UBC4/5 homolog, yeast), like isoform X1 [K06689; EC 2.3.2.23]
- ube2d1a (127976513): ubiquitin-conjugating enzyme E2 D1a isoform X1 [K06689; EC 2.3.2.23]
- 128018303: ubiquitin-conjugating enzyme E2 D4 [K06689; EC 2.3.2.23]
- ube2d1b (128025015): ubiquitin-conjugating enzyme E2 D1b [K06689; EC 2.3.2.23]
- 128026327: ubiquitin-conjugating enzyme E2 D2-like isoform X1 [K06689; EC 2.3.2.23]
- ube2d2 (128027658): ubiquitin-conjugating enzyme E2 D2 [K06689; EC 2.3.2.23]
- 128031674: ubiquitin-conjugating enzyme E2 D4-like [K06689; EC 2.3.2.23]
- ikbkb (127963498): inhibitor of nuclear factor kappa-B kinase subunit beta [K07209; EC 2.7.11.10]
- 128019162: inhibitor of nuclear factor kappa-B kinase subunit beta [K07209; EC 2.7.11.10]
- 127970019: proto-oncogene c-Rel-like [K09254]
- 128026192: proto-oncogene c-Rel-like [K09254]
- 127973324: ankyrin-2-like isoform X1 [K09255]
- 127934716: ubiquitin-conjugating enzyme E2 N [K10580; EC 2.3.2.23]
- 127956897: ubiquitin-conjugating enzyme E2 N-like [K10580; EC 2.3.2.23]
- 127977717: ubiquitin-conjugating enzyme E2 N-like [K10580; EC 2.3.2.23]
- 127979237: ubiquitin-conjugating enzyme E2 N-like [K10580; EC 2.3.2.23]
- 127946250: ubiquitin-conjugating enzyme E2 variant 2 [K10704]
- ube2v1 (127968124): ubiquitin-conjugating enzyme E2 variant 1 [K10704]
- 128013322: ubiquitin-conjugating enzyme E2 variant 2-like [K10704]
- 128022656: ubiquitin-conjugating enzyme E2 variant 1 isoform X1 [K10704]
- 127941860: inhibitor of apoptosis protein-like [K16060]
- 127985752: baculoviral IAP repeat-containing protein 2-like isoform X1 [K16060]
